Glycerol degradation via glycerol kinase pathway in Herbihabitans rhizosphaerae

Class: Polyol metabolism. Proteins placed by automatic annotation (unreviewed entries).

Sub-pathway: sn-glycerol 3-phosphate from glycerol
Step 1 of 1: glycerol kinase (EC 2.7.1.30). Genes: glpK (EV193_1067, A0A4V2ES93)
  glycerol + ATP = sn-glycerol 3-phosphate + ADP + H(+) [RHEA:21644]
